# Nicotinate and nicotinamide metabolism - Natronosalvus halobius
KEGG pathway halv00760
Organism: Natronosalvus halobius (Prokaryotes > Archaea > Methanobacteriota > Natronosalvus)
Genes are placed on KEGG's reference pathway by orthology. The organism may not use every step.
Class: Metabolism > Metabolism of cofactors and vitamins

[NAD biosynthesis, aspartate => quinolinate => NAD (module M00115, partly present)]
(1) L-Aspartate => Iminoaspartate. L-Aspartate + Oxygen <=> Iminoaspartate + Hydrogen peroxide (R00481, EC 1.4.3.16). Catalysed by L-aspartate oxidase: NGM15_11710.
(2) Iminoaspartate => Quinolinate. Quinolinate + 2 H2O + Orthophosphate <=> Iminoaspartate + Glycerone phosphate (R04292, EC 2.5.1.72). Catalysed by quinolinate synthase: nadA (NGM15_11715).
(3) Quinolinate => Nicotinate D-ribonucleotide. Nicotinate D-ribonucleotide + Diphosphate + CO2 <=> Quinolinate + 5-Phospho-alpha-D-ribose 1-diphosphate (R03348, EC 2.4.2.19). Catalysed by nicotinate-nucleotide pyrophosphorylase (carboxylating): nadC (NGM15_11700).
(4) Nicotinate D-ribonucleotide <=> Deamino-NAD+. ATP + Nicotinate D-ribonucleotide <=> Diphosphate + Deamino-NAD+ (R03005, EC 2.7.7.1). Catalysed by nicotinamide-nucleotide adenylyltransferase: NGM15_07710.
(5) Deamino-NAD+ => NAD+. ATP + Deamino-NAD+ + Ammonia <=> AMP + Diphosphate + NAD+ (R00189, EC 6.3.1.5). Catalysed by NAD+ synthase: NGM15_09970.

[Further reactions]
* Succinate semialdehyde => Succinate. Succinate semialdehyde + NAD+ + H2O <=> Succinate + NADH + H+ (R00713, EC 1.2.1.16). Catalysed by succinate-semialdehyde dehydrogenase / glutarate-semialdehyde dehydrogenase: NGM15_15925.
* Succinate semialdehyde => Succinate. Succinate semialdehyde + NADP+ + H2O <=> Succinate + NADPH + H+ (R00714, EC 1.2.1.16, 1.2.1.79). Catalysed by succinate-semialdehyde dehydrogenase / glutarate-semialdehyde dehydrogenase: NGM15_15925.
* Nicotinate D-ribonucleotide <=> Nicotinate. Nicotinate D-ribonucleotide + Diphosphate + ADP + Orthophosphate <=> Nicotinate + 5-Phospho-alpha-D-ribose 1-diphosphate + ATP + H2O + H+ (R01724, EC 6.3.4.21). Catalysed by nicotinate phosphoribosyltransferase: NGM15_12210.
* Nicotinate D-ribonucleotide => Nicotinate D-ribonucleoside. Nicotinate D-ribonucleotide + H2O <=> Nicotinate D-ribonucleoside + Orthophosphate (R03346, EC 3.1.3.5). Catalysed by 5'/3'-nucleotidase: surE (NGM15_08160), surE (NGM15_14085).
* Nicotinamide D-ribonucleotide <=> NAD+. ATP + Nicotinamide D-ribonucleotide <=> Diphosphate + NAD+ (R00137, EC 2.7.7.1). Catalysed by nicotinamide-nucleotide adenylyltransferase: NGM15_07710.
* NAD+ => NADP+. ATP + NAD+ <=> ADP + NADP+ (R00104, EC 2.7.1.23). Catalysed by NAD+ kinase: NGM15_09320, NGM15_08580.
* NAD+ <=> NADP+. NADPH + NAD+ + H+ <=> NADP+ + NADH + H+ (R13176, EC 7.1.1.1). Catalysed by proton-translocating NAD(P)+ transhydrogenase subunit alpha: NGM15_17090, NGM15_17095; proton-translocating NAD(P)+ transhydrogenase subunit beta: NGM15_17085.
* Nicotinamide D-ribonucleotide => Nicotinate D-ribonucleotide. Nicotinamide D-ribonucleotide + H2O <=> Nicotinate D-ribonucleotide + Ammonia (R02322, EC 3.5.1.42). Catalysed by nicotinamide-nucleotide amidase: NGM15_08800.
* Nicotinamide D-ribonucleotide => Nicotinamide-beta-riboside. Nicotinamide D-ribonucleotide + H2O <=> Nicotinamide-beta-riboside + Orthophosphate (R02323, EC 3.1.3.5). Catalysed by 5'/3'-nucleotidase: surE.
